Lipoprotein biosynthesis (signal peptide cleavage) in Persephonella marina EX-H1

Class: Protein modification. Proteins placed by automatic annotation (unreviewed entries).

Other members. Genes: lspA (PERMA_1522, C0QRJ3)
